# Steroid degradation - Paraburkholderia bryophila
KEGG pathway pbry00984
Organism: Paraburkholderia bryophila (Prokaryotes > Bacteria > Betaproteobacteria > Paraburkholderia)
Projected from a reference pathway through KEGG orthologs, so not all of it need apply to this organism.
Class: Metabolism > Xenobiotics biodegradation and metabolism

Reactions:
  Cholesterol => Cholest-4-en-3-one. Cholesterol + Oxygen <=> Cholest-4-en-3-one + Hydrogen peroxide (R01459, EC 1.1.3.6). Catalysed by cholesterol oxidase: NDK50_30440.
  Androstenedione => Androsta-1,4-diene-3,17-dione. Androstenedione + Acceptor <=> Androsta-1,4-diene-3,17-dione + Reduced acceptor (R09884, EC 1.3.99.4). Catalysed by 3-oxosteroid 1-dehydrogenase: NDK50_33010.
  Androsta-1,4-diene-3,17-dione => 9alpha-Hydroxyandrosta-1,4-diene-3,17-dione. Androsta-1,4-diene-3,17-dione + 2 Reduced ferredoxin + 2 H+ + Oxygen <=> 9alpha-Hydroxyandrosta-1,4-diene-3,17-dione + 2 Oxidized ferredoxin + H2O (R09860, EC 1.14.15.30). Catalysed by 3-ketosteroid 9alpha-monooxygenase subunit A: NDK50_32895; 3-ketosteroid 9alpha-monooxygenase subunit B: NDK50_32990.
  3-Hydroxy-9,10-secoandrosta-1,3,5(10)-triene-9,17-dione => 3,4-Dihydroxy-9,10-secoandrosta-1,3,5(10)-triene-9,17-dione. 3-Hydroxy-9,10-secoandrosta-1,3,5(10)-triene-9,17-dione + Reduced FMN + Oxygen <=> 3,4-Dihydroxy-9,10-secoandrosta-1,3,5(10)-triene-9,17-dione + FMN + H2O (R09819, EC 1.14.14.12). Catalysed by 3-hydroxy-9,10-secoandrosta-1,3,5(10)-triene-9,17-dione monooxygenase: NDK50_33015.
  3,4-Dihydroxy-9,10-secoandrosta-1,3,5(10)-triene-9,17-dione => 3-Hydroxy-5,9,17-trioxo-4,5:9,10-disecoandrosta-1(10),2-dien-4-oate. 3,4-Dihydroxy-9,10-secoandrosta-1,3,5(10)-triene-9,17-dione + Oxygen <=> 3-Hydroxy-5,9,17-trioxo-4,5:9,10-disecoandrosta-1(10),2-dien-4-oate (R04597, EC 1.13.11.25). Catalysed by 3,4-dihydroxy-9,10-secoandrosta-1,3,5(10)-triene-9,17-dione 4,5-dioxygenase: NDK50_32980.
  3-Hydroxy-5,9,17-trioxo-4,5:9,10-disecoandrosta-1(10),2-dien-4-oate => 3-[(3aS,4S,7aS)-7a-Methyl-1,5-dioxo-octahydro-1H-inden-4-yl]propanoate. 3-Hydroxy-5,9,17-trioxo-4,5:9,10-disecoandrosta-1(10),2-dien-4-oate + H2O <=> 3-[(3aS,4S,7aS)-7a-Methyl-1,5-dioxo-octahydro-1H-inden-4-yl]propanoate + (2Z,4Z)-2-Hydroxyhexa-2,4-dienoate (R09883, EC 3.7.1.17). Catalysed by 4,5:9,10-diseco-3-hydroxy-5,9,17-trioxoandrosta-1(10),2-diene-4-oate hydrolase: NDK50_32855.
  3-[(3aS,4S,7aS)-7a-Methyl-1,5-dioxo-octahydro-1H-inden-4-yl]propanoate => 3-[(3aS,4S,7aS)-7a-Methyl-1,5-dioxo-octahydro-1H-inden-4-yl]propanoyl-CoA. ATP + 3-[(3aS,4S,7aS)-7a-Methyl-1,5-dioxo-octahydro-1H-inden-4-yl]propanoate + CoA <=> AMP + Diphosphate + 3-[(3aS,4S,7aS)-7a-Methyl-1,5-dioxo-octahydro-1H-inden-4-yl]propanoyl-CoA (R10769, EC 6.2.1.41). Catalysed by HIP---CoA ligase: NDK50_32985.
  3-[(3aS,4S,7aS)-7a-Methyl-1,5-dioxo-octahydro-1H-inden-4-yl]propanoyl-CoA <=> 3-[(3aS,4S,5R,7aS)-5-Hydroxy-7a-methyl-1-oxooctahydro-1H-inden-4-yl]propanoyl-CoA (R13475, EC 1.1.-.-). Catalysed by hydroxylacyl dehydrogenase: NDK50_32920.
  3-[(3aS,4S,5R,7aS)-5-Hydroxy-7a-methyl-1-oxooctahydro-1H-inden-4-yl]propanoyl-CoA => (2E)-3-[(3aS,4S,5R,7aS)-5-Hydroxy-7a-methyl-1-oxooctahydro-1H-inden-4-yl]prop-2-enoyl-CoA. 3-[(3aS,4S,5R,7aS)-5-Hydroxy-7a-methyl-1-oxooctahydro-1H-inden-4-yl]propanoyl-CoA + Acceptor <=> (2E)-3-[(3aS,4S,5R,7aS)-5-Hydroxy-7a-methyl-1-oxooctahydro-1H-inden-4-yl]prop-2-enoyl-CoA + Reduced acceptor (R13476, EC 1.3.99.-). Catalysed by 5OH-HIP-CoA dehydrogenase: NDK50_32930; 5OH-HIP-CoA dehydrogenase: NDK50_32925.
  (2E)-3-[(3aS,4S,5R,7aS)-5-Hydroxy-7a-methyl-1-oxooctahydro-1H-inden-4-yl]prop-2-enoyl-CoA => 3-[(3aS,4S,5R,7aS)-5-Hydroxy-7a-methyl-1-oxooctahydro-1H-inden-4-yl]-3-hydroxypropanoyl-CoA. (2E)-3-[(3aS,4S,5R,7aS)-5-Hydroxy-7a-methyl-1-oxooctahydro-1H-inden-4-yl]prop-2-enoyl-CoA + H2O <=> 3-[(3aS,4S,5R,7aS)-5-Hydroxy-7a-methyl-1-oxooctahydro-1H-inden-4-yl]-3-hydroxypropanoyl-CoA (R13477, EC 4.2.1.-). Catalysed by enoyl-CoA hydratase: NDK50_32915.
  3-[(3aS,4S,5R,7aS)-5-Hydroxy-7a-methyl-1-oxooctahydro-1H-inden-4-yl]-3-hydroxypropanoyl-CoA <=> 3-[(3aS,4S,5R,7aS)-5-Hydroxy-7a-methyl-1-oxooctahydro-1H-inden-4-yl]-3-oxopropanoyl-CoA (R13478). Catalysed by 3-hydroxyl acyl-CoA dehydrogenase: NDK50_32935.
  3-[(3aS,4S,5R,7aS)-5-Hydroxy-7a-methyl-1-oxooctahydro-1H-inden-4-yl]-3-oxopropanoyl-CoA => Acetyl-CoA + (3aS,4S,5R,7aS)-5-Hydroxy-7a-methyl-1-oxooctahydro-1H-indene-4-carboxyl-CoA. 3-[(3aS,4S,5R,7aS)-5-Hydroxy-7a-methyl-1-oxooctahydro-1H-inden-4-yl]-3-oxopropanoyl-CoA + CoA <=> (3aS,4S,5R,7aS)-5-Hydroxy-7a-methyl-1-oxooctahydro-1H-indene-4-carboxyl-CoA + Acetyl-CoA (R13479, EC 2.3.1.16). Catalysed by acetyl-CoA acyltransferase: NDK50_02295, NDK50_09090, NDK50_32910, NDK50_32940.
  (3aS,4S,5R,7aS)-5-Hydroxy-7a-methyl-1-oxooctahydro-1H-indene-4-carboxyl-CoA <=> (7aS)-7a-Methyl-1,5-dioxo-2,3,5,6,7,7a-hexahydro-1H-indene-4-carboxyl-CoA (R13480). Catalysed by hydroxylacyl dehydrogenase: NDK50_32920; acyl-CoA dehydrogenase: NDK50_32960.
  (7aS)-7a-Methyl-1,5-dioxo-2,3,5,6,7,7a-hexahydro-1H-indene-4-carboxyl-CoA => (3R)-2-(2-carboxyethyl)-3-methyl-6-oxocyclohex-1-ene-1-carboxyl-CoA. (7aS)-7a-Methyl-1,5-dioxo-2,3,5,6,7,7a-hexahydro-1H-indene-4-carboxyl-CoA + H2O <=> (3R)-2-(2-carboxyethyl)-3-methyl-6-oxocyclohex-1-ene-1-carboxyl-CoA (R13481, EC 4.1.-.-). Catalysed by HIEC-CoA hydrolase: NDK50_32955.
  (3R)-2-(2-carboxyethyl)-3-methyl-6-oxocyclohex-1-ene-1-carboxyl-CoA => 9-Carboxy-6-methyl-3,7-dioxononanoyl-CoA. (3R)-2-(2-carboxyethyl)-3-methyl-6-oxocyclohex-1-ene-1-carboxyl-CoA + H2O <=> 9-Carboxy-6-methyl-3,7-dioxononanoyl-CoA (R13482, EC 4.1.-.-). Catalysed by COCHEA-CoA hydrolase alpha subunit: NDK50_32975; COCHEA-CoA hydrolase beta subunit: NDK50_32970.
  9-Carboxy-6-methyl-3,7-dioxononanoyl-CoA => Acetyl-CoA + 7-Carboxy-4-methyl-5-oxoheptanoyl-CoA. 9-Carboxy-6-methyl-3,7-dioxononanoyl-CoA + CoA <=> 7-Carboxy-4-methyl-5-oxoheptanoyl-CoA + Acetyl-CoA (R13483, EC 2.3.1.16). Catalysed by acetyl-CoA acyltransferase: NDK50_02295, NDK50_09090, NDK50_32910, NDK50_32940.
  7-Carboxy-4-methyl-5-oxoheptanoyl-CoA => (2E)-7-Carboxy-4-methyl-5-oxohept-2-enoyl-CoA. 7-Carboxy-4-methyl-5-oxoheptanoyl-CoA + Acceptor <=> (2E)-7-Carboxy-4-methyl-5-oxohept-2-enoyl-CoA + Reduced acceptor (R13484, EC 1.3.99.-). Catalysed by acyl-CoA dehydrogenase: NDK50_32950; acyl-CoA dehydrogenase: NDK50_32945.
  (2E)-7-Carboxy-4-methyl-5-oxohept-2-enoyl-CoA => 7-Carboxy-3-hydroxy-4-methyl-5-oxoheptanoyl-CoA. (2E)-7-Carboxy-4-methyl-5-oxohept-2-enoyl-CoA + H2O <=> 7-Carboxy-3-hydroxy-4-methyl-5-oxoheptanoyl-CoA (R13485, EC 4.2.1.-). Catalysed by enoyl-CoA hydratase: NDK50_32965.
  Testosterone => Androstenedione. Testosterone + NAD+ <=> Androstenedione + NADH + H+ (R01836, EC 1.1.1.51). Catalysed by 3(or 17)beta-hydroxysteroid dehydrogenase: NDK50_32995.
  Testosterone => Androstenedione. Testosterone + NADP+ <=> Androstenedione + NADPH + H+ (R01838, EC 1.1.1.51). Catalysed by 3(or 17)beta-hydroxysteroid dehydrogenase: NDK50_32995.
  2-Hydroxy-cis-hex-2,4-dienoate => 4-Hydroxy-2-oxohexanoic acid. 2-Hydroxy-cis-hex-2,4-dienoate + H2O <=> 4-Hydroxy-2-oxohexanoic acid (R05864, EC 4.2.1.132). Catalysed by 2-oxopent-4-enoate/cis-2-oxohex-4-enoate hydratase: dmpE (NDK50_32875).
  4-Hydroxy-2-oxohexanoic acid => Pyruvate + Propanal. Propanal + Pyruvate <=> 4-Hydroxy-2-oxohexanoic acid (R05298, EC 4.1.3.43). Catalysed by 4-hydroxy-2-oxovalerate/4-hydroxy-2-oxohexanoate aldolase: dmpG (NDK50_32885).
  Propanal <=> Propanoyl-CoA. Propanal + NAD+ + CoA <=> Propanoyl-CoA + NADH + H+ (R09097, EC 1.2.1.87). Catalysed by acetaldehyde/propanal dehydrogenase: NDK50_32880.
  Epiandrosterone => 5alpha-Androstane-3,17-dione. Epiandrosterone + NAD+ <=> 5alpha-Androstane-3,17-dione + NADH + H+ (R09956, EC 1.1.1.51). Catalysed by 3(or 17)beta-hydroxysteroid dehydrogenase: NDK50_32995.
  5alpha-Androstane-3,17-dione => Androstenedione. 5alpha-Androstane-3,17-dione + Acceptor <=> Androstenedione + Reduced acceptor (R01834, EC 1.3.99.5). Catalysed by 3-oxo-5alpha-steroid 4-dehydrogenase: NDK50_33000.
  Dehydroepiandrosterone => 5-Androstene-3,17-dione. Dehydroepiandrosterone + NAD+ <=> 5-Androstene-3,17-dione + NADH + H+ (R09957, EC 1.1.1.51). Catalysed by 3(or 17)beta-hydroxysteroid dehydrogenase: NDK50_32995.
  5-Androstene-3,17-dione <=> Androstenedione (R09955, EC 5.3.3.1). Catalysed by steroid Delta-isomerase: NDK50_32845.
  3,24-Dioxocholest-4-en-26-oyl-CoA => Propanoyl-CoA + 3-Oxochol-4-en-24-oyl-CoA. 3,24-Dioxocholest-4-en-26-oyl-CoA + CoA <=> 3-Oxochol-4-en-24-oyl-CoA + Propanoyl-CoA (R13467, EC 2.3.1.16). Catalysed by acetyl-CoA acyltransferase: NDK50_02295, NDK50_09090, NDK50_32910, NDK50_32940.
  3,22-Dioxochol-4-en-24-oyl-CoA => Acetyl-CoA + 3-Oxopregnene-20-carboxyl-CoA. 3,22-Dioxochol-4-en-24-oyl-CoA + CoA <=> 3-Oxopregnene-20-carboxyl-CoA + Acetyl-CoA (R13471, EC 2.3.1.16). Catalysed by acetyl-CoA acyltransferase: NDK50_02295, NDK50_09090, NDK50_32910, NDK50_32940.
